Organism: Mycetomoellerius zeteki. Proteins placed by automatic annotation (unreviewed entries).

Other members. Genes: ALC60_02468 (A0A151XEV5)

Pathway: polypeptide chain elongation (protein biosynthesis) in Mycetomoellerius zeteki.
